Pathway: Butanoate metabolism - Mycobacterium basiliense
KEGG pathway mbai00650
Organism: Mycobacterium basiliense (Prokaryotes > Bacteria > Actinomycetota > Mycobacterium)
The steps and any description are KEGG's general ones. This genome's genes are matched to them by orthology.
Class: Metabolism > Carbohydrate metabolism

[GABA (gamma-Aminobutyrate) shunt (module M00027, complete in this genome)]
1. L-Glutamate => 4-Aminobutanoate. L-Glutamate <=> 4-Aminobutanoate + CO2 (R00261, EC 4.1.1.15). Catalysed by glutamate decarboxylase: gadB (MB901379_00983).
2. 4-Aminobutanoate <=> Succinate semialdehyde. 4-Aminobutanoate + 2-Oxoglutarate <=> Succinate semialdehyde + L-Glutamate (R01648, EC 2.6.1.19). Catalysed by 4-aminobutyrate aminotransferase: puuE_1 (MB901379_01117); 4-aminobutyrate aminotransferase / (S)-3-amino-2-methylpropionate transaminase / 5-aminovalerate transaminase: puuE_2 (MB901379_01955).
3. Succinate semialdehyde => Succinate. Succinate semialdehyde + NAD+ + H2O <=> Succinate + NADH + H+ (R00713, EC 1.2.1.16). Catalysed by succinate-semialdehyde dehydrogenase / glutarate-semialdehyde dehydrogenase: gabD1 (MB901379_00400), gabD_1 (MB901379_01118), gabD2 (MB901379_02373). Alternatively: Succinate semialdehyde + NADP+ + H2O <=> Succinate + NADPH + H+ (R00714, EC 1.2.1.16, 1.2.1.79). Catalysed by succinate-semialdehyde dehydrogenase / glutarate-semialdehyde dehydrogenase: gabD1, gabD_1, gabD2.

[Further reactions]
- Acetyl-CoA <=> Acetoacetyl-CoA. 2 Acetyl-CoA <=> CoA + Acetoacetyl-CoA (R00238, EC 2.3.1.16, 2.3.1.9). Catalysed by acetyl-CoA C-acetyltransferase: MB901379_03983, MB901379_04021, fadA_4 (MB901379_04082), MB901379_04402, fadA_7 (MB901379_04424), fadA_8 (MB901379_04436), fadI (MB901379_00413), MB901379_02539, thlA_2 (MB901379_03513), MB901379_03539, fadA_3 (MB901379_03850).
- (S)-3-Hydroxy-3-methylglutaryl-CoA => Acetoacetate + Acetyl-CoA. (S)-3-Hydroxy-3-methylglutaryl-CoA <=> Acetyl-CoA + Acetoacetate (R01360, EC 4.1.3.4). Catalysed by hydroxymethylglutaryl-CoA lyase: yngG (MB901379_01324).
- Acetoacetate <=> Acetoacetyl-CoA. Succinyl-CoA + Acetoacetate <=> Succinate + Acetoacetyl-CoA (R00410, EC 2.8.3.5). Catalysed by 3-oxoacid CoA-transferase subunit A: scoA (MB901379_03419); 3-oxoacid CoA-transferase subunit B: scoB (MB901379_03418).
- Propan-2-ol <=> Acetone. Propan-2-ol + NAD+ <=> Acetone + NADH + H+ (R10703, EC 1.1.1.-). Catalysed by alcohol dehydrogenase: adh_3 (MB901379_02757).
- Succinate <=> Fumarate. Quinone + Succinate <=> Hydroquinone + Fumarate (R02164, EC 1.3.5.1). Catalysed by succinate dehydrogenase flavoprotein subunit: sdhA_1 (MB901379_00421), sdhA_2 (MB901379_01087); succinate dehydrogenase iron-sulfur subunit: frdB (MB901379_00420), sdhB (MB901379_01086); succinate dehydrogenase cytochrome b subunit: MB901379_01089; succinate dehydrogenase membrane anchor subunit: MB901379_01088.
- Pyruvate => (S)-2-Acetolactate. (S)-2-Acetolactate + CO2 <=> 2 Pyruvate (R00226, EC 2.2.1.6). Catalysed by acetolactate synthase I/II/III large subunit: ilvX (MB901379_04388), alsS (MB901379_00401), ilvB1 (MB901379_01520), ilvB (MB901379_02165); acetolactate synthase I/III small subunit: ilvH (MB901379_01521).
- Pyruvate => Acetyl-CoA. 2 Reduced ferredoxin + Acetyl-CoA + CO2 + 2 H+ <=> 2 Oxidized ferredoxin + Pyruvate + CoA (R01196, EC 1.2.7.11). Catalysed by 2-oxoglutarate/2-oxoacid ferredoxin oxidoreductase subunit alpha: korA (MB901379_03362); 2-oxoglutarate/2-oxoacid ferredoxin oxidoreductase subunit beta: korB (MB901379_03361).
- Butanal => Butanoyl-CoA. Butanal + CoA + NAD+ <=> Butanoyl-CoA + NADH + H+ (R01172, EC 1.2.1.10). Catalysed by acetaldehyde dehydrogenase: MB901379_04414.
- Crotonoyl-CoA <=> (S)-3-Hydroxybutanoyl-CoA. (S)-3-Hydroxybutanoyl-CoA <=> Crotonoyl-CoA + H2O (R03026, EC 4.2.1.150, 4.2.1.17). Catalysed by enoyl-CoA hydratase: echA8_12 (MB901379_03853), echA8_5 (MB901379_02106), MB901379_01479; short-chain-enoyl-CoA hydratase: echA8_14 (MB901379_04338); 3-hydroxyacyl-CoA dehydrogenase / enoyl-CoA hydratase / 3-hydroxybutyryl-CoA epimerase: fadJ (MB901379_04081).
- (S)-3-Hydroxybutanoyl-CoA <=> Acetoacetyl-CoA. (S)-3-Hydroxybutanoyl-CoA + NAD+ <=> Acetoacetyl-CoA + NADH + H+ (R01975, EC 1.1.1.35). Catalysed by 3-hydroxyacyl-CoA dehydrogenase / enoyl-CoA hydratase / 3-hydroxybutyryl-CoA epimerase: fadJ.
- (S)-3-Hydroxybutanoyl-CoA <=> Acetoacetyl-CoA. (S)-3-Hydroxybutanoyl-CoA + NADP+ <=> Acetoacetyl-CoA + NADPH + H+ (R01976, EC 1.1.1.157). Catalysed by 3-hydroxybutyryl-CoA dehydrogenase: fadB2 (MB901379_00677), mmgB_1 (MB901379_02352).
- (S)-3-Hydroxybutanoyl-CoA <=> (R)-3-Hydroxybutanoyl-CoA (R03276, EC 5.1.2.3). Catalysed by 3-hydroxyacyl-CoA dehydrogenase / enoyl-CoA hydratase / 3-hydroxybutyryl-CoA epimerase: fadJ.
- Maleic acid <=> Fumarate (R01087, EC 5.2.1.1). Catalysed by maleate isomerase: maiA (MB901379_04213), MB901379_01125.

[Modules complete in this genome]
- GABA (gamma-Aminobutyrate) shunt (M00027)
